Linoleic acid metabolism - Oncorhynchus tshawytscha (Chinook salmon)
KEGG pathway otw00591
Organism: Oncorhynchus tshawytscha (Chinook salmon) (Eukaryotes > Animals > Fishes > other Teleostei)
Projected from a reference pathway through KEGG orthologs, so not all of it need apply to this organism.
Class: Metabolism > Lipid metabolism

## Reactions
* Phosphatidylcholine => Linoleate. Phosphatidylcholine + H2O <=> 1-Acyl-sn-glycero-3-phosphocholine + Linoleate (R07064, EC 3.1.1.4). Catalysed by secretory phospholipase A2: 112223948, 112225840, 112233520, pla2g12b (112238047), 112239756, 112245605, 112245653, 112246030, pla2g1b (112248393), 112248394, pla2g3 (112257262), pla2g12a (112261269), 112264002, proca1 (112265507), 112267081; phospholipase B1, membrane-associated: 112217892, 112222909, 112250504, si:dkey-177p2.18 (112251751); cytosolic phospholipase A2: 112227067, 112250949, pla2g4ab (112251393), 112252956, 112254067, 112259896, 112259898; calcium-independent phospholipase A2: pla2g6 (112230081); HRAS-like suppressor 3: rarres3l (112221154), 112221156, 112231310, 112255936, 121846883.
* Linoleate => 9(10)-EpOME. Linoleate + Oxygen + NADPH + H+ <=> 9(10)-EpOME + NADP+ + H2O (R07055, EC 1.14.14.1). Catalysed by cytochrome P450 family 2 subfamily J: 112250281; cytochrome P450 family 3 subfamily A: 112214885, 112221342, 112222821, 112239077.
* Linoleate => 12(13)-EpOME. Linoleate + Oxygen + NADPH + H+ <=> 12(13)-EpOME + NADP+ + H2O (R07056, EC 1.14.14.1). Catalysed by cytochrome P450 family 2 subfamily J: 112250281; cytochrome P450 family 3 subfamily A: 112214885, 112221342, 112222821, 112239077.
